A KEGG organism pathway
Organism: Kitasatospora hibisci (Prokaryotes > Bacteria > Actinomycetota > Kitasatospora)
The steps and any description are KEGG's general ones. This genome's genes are matched to them by orthology.
Only part of this genome's gene assignments is listed here.

Reaction sequence 1 (genes listed for only part of it):
1. Acetyl-CoA + Oxaloacetate <=> Citrate. Reaction R00351.
2. Citrate <=> cis-Aconitate. Citrate <=> cis-Aconitate + H2O (R01325, EC 4.2.1.3). Catalysed by aconitate hydratase A / 2-methylisocitrate dehydratase: acnA (ACF9IK_24145).
3. cis-Aconitate <=> Isocitrate. Isocitrate <=> cis-Aconitate + H2O (R01900, EC 4.2.1.3). Catalysed by aconitate hydratase A / 2-methylisocitrate dehydratase: acnA.
4. Isocitrate => Glyoxylate. Isocitrate <=> Succinate + Glyoxylate (R00479, EC 4.1.3.1). Catalysed by isocitrate/methylisocitrate lyase: aceA (ACF9IK_35600).
5. Acetyl-CoA + Glyoxylate <=> (S)-Malate. (S)-Malate + CoA <=> Acetyl-CoA + H2O + Glyoxylate (R00472, EC 2.3.3.9). Catalysed by malate synthase: aceB (ACF9IK_07575), aceB (ACF9IK_35595).
6. (S)-Malate <=> Oxaloacetate. Reaction R00342.

Further reactions:
- Crotonoyl-CoA => (2S)-Ethylmalonyl-CoA. (2S)-Ethylmalonyl-CoA + NADP+ <=> Crotonoyl-CoA + CO2 + NADPH + H+ (R09291, EC 1.3.1.85). Catalysed by crotonyl-CoA carboxylase/reductase: ccrA (ACF9IK_05480).
- (2S)-Ethylmalonyl-CoA <=> (2R)-Ethylmalonyl-CoA (R09979, EC 5.1.99.1). Catalysed by methylmalonyl-CoA/ethylmalonyl-CoA epimerase: mce (ACF9IK_12780).
- (S)-Methylmalonyl-CoA => (R)-Methylmalonyl-CoA. (R)-Methylmalonyl-CoA <=> (S)-Methylmalonyl-CoA (R02765, EC 5.1.99.1). Catalysed by methylmalonyl-CoA/ethylmalonyl-CoA epimerase: mce.
- Glycine => Ammonia. Glycine + Tetrahydrofolate + NAD+ <=> 5,10-Methylenetetrahydrofolate + Ammonia + CO2 + NADH + H+ (R01221, EC 1.4.1.27). Catalysed by glycine cleavage system P protein (glycine dehydrogenase): gcvP (ACF9IK_06095); dihydrolipoyl dehydrogenase: lpdA (ACF9IK_25760), lpdA (ACF9IK_34325); glycine cleavage system T protein (aminomethyltransferase): gcvT (ACF9IK_12580); glycine cleavage system H protein: gcvH (ACF9IK_12585), gcvH (ACF9IK_20970).
- L-Glutamate => L-threo-3-Methylaspartate. L-threo-3-Methylaspartate <=> L-Glutamate (R00262, EC 5.4.99.1). Catalysed by methylaspartate mutase epsilon subunit: ACF9IK_31070.
- Glyoxylate => 2-Hydroxy-3-oxopropanoate. 2 Glyoxylate <=> 2-Hydroxy-3-oxopropanoate + CO2 (R00013, EC 4.1.1.47). Catalysed by tartronate-semialdehyde synthase: gcl (ACF9IK_33305).
- N-Formylderivatives => Formate. 10-Formyltetrahydrofolate + H2O <=> Formate + Tetrahydrofolate (R00944, EC 3.5.1.10). Catalysed by formyltetrahydrofolate deformylase: purU (ACF9IK_15265).

Name of this pathway: Glyoxylate and dicarboxylate metabolism - Kitasatospora hibisci
KEGG pathway knb00630
Class: Metabolism > Carbohydrate metabolism

Modules complete in this genome:
- Glyoxylate cycle (M00012)
- Glycine cleavage system (M00621)
